Pyrimidine catabolism in Pediococcus acidilactici ERR2221292
Subsystem of AGORA2 Pediococcus acidilactici ERR2221292, a genome-scale metabolic model of Pediococcus acidilactici ERR2221292, version 2.01. It holds 6 reactions and 4 genes.
Reactions are grouped by the subsystem they have in other AGORA2 strains.

- cytosine + H2O + H+ -> Ammonium + uracil in the cytoplasm. Cytosine Deaminase (EC 3.5.4.1), encoded by ERR2221292.contigs.RAST.CDS.645.
- phosphate + Uridine <-> alpha-D-Ribose 1-phosphate + uracil in the cytoplasm. Pyrimidine-Nucleoside Phosphorylase (Uracil) (EC 2.4.2.2, 2.4.2.3), encoded by ERR2221292.contigs.RAST.CDS.168.
- cytosine + alpha-D-Ribose 1-phosphate <-> Cytidine + phosphate in the cytoplasm. pyrimidine nucleoside phosphorylase cytosine (EC 2.4.2.2), encoded by ERR2221292.contigs.RAST.CDS.168.
- dCMP + H2O + H+ <-> dUMP + Ammonium in the cytoplasm. DCMP Deaminase (EC 3.5.4.12), encoded by ERR2221292.contigs.RAST.CDS.1418.
- dUTP + H2O -> dUMP + H+ + Diphosphate in the cytoplasm. DUTP Diphosphatase (EC 3.6.1.-, 3.6.1.23, 3.6.1.9), encoded by ERR2221292.contigs.RAST.CDS.610.
- 5-Methylcytosine + H2O + H+ -> Ammonium + Thymine in the cytoplasm. 5-Methylcytosine aminohydrolase (EC 3.5.4.1), encoded by ERR2221292.contigs.RAST.CDS.645.

Genes: ERR2221292.contigs.RAST.CDS.645, ERR2221292.contigs.RAST.CDS.1418, ERR2221292.contigs.RAST.CDS.610, ERR2221292.contigs.RAST.CDS.168